A KEGG organism pathway
Organism: Thermoanaerobacter kivui (Prokaryotes > Bacteria > Clostridia > Thermoanaerobacter)
The steps and any description are KEGG's general ones. This genome's genes are matched to them by orthology.

Reaction sequence 1:
1) Pantothenate => D-4'-Phosphopantothenate. ATP + Pantothenate <=> ADP + D-4'-Phosphopantothenate (R03018, EC 2.7.1.33). Catalysed by type III pantothenate kinase: coaX (TKV_c21230).
2) D-4'-Phosphopantothenate => (R)-4'-Phosphopantothenoyl-L-cysteine. CTP + D-4'-Phosphopantothenate + L-Cysteine <=> CMP + Diphosphate + (R)-4'-Phosphopantothenoyl-L-cysteine (R04231, EC 6.3.2.5). Catalysed by phosphopantothenoylcysteine decarboxylase / phosphopantothenate---cysteine ligase: coaBC (TKV_c14230).
3) (R)-4'-Phosphopantothenoyl-L-cysteine => Pantetheine 4'-phosphate. (R)-4'-Phosphopantothenoyl-L-cysteine <=> Pantetheine 4'-phosphate + CO2 (R03269, EC 4.1.1.36). Catalysed by phosphopantothenoylcysteine decarboxylase / phosphopantothenate---cysteine ligase: coaBC.
4) Pantetheine 4'-phosphate <=> Dephospho-CoA. ATP + Pantetheine 4'-phosphate <=> Diphosphate + Dephospho-CoA (R03035, EC 2.7.7.3). Catalysed by pantetheine-phosphate adenylyltransferase: coaD (TKV_c14010).
5) Dephospho-CoA => CoA. ATP + Dephospho-CoA <=> ADP + CoA (R00130, EC 2.7.1.24). Catalysed by dephospho-CoA kinase: coaE (TKV_c08950).

Reaction sequence 2 (genes listed for only part of it):
1) L-Valine <=> 3-Methyl-2-oxobutanoic acid. L-Valine + 2-Oxoglutarate <=> 3-Methyl-2-oxobutanoic acid + L-Glutamate (R01214, EC 2.6.1.42). Catalysed by branched-chain amino acid aminotransferase: ilvE (TKV_c09630).
2) 3-Methyl-2-oxobutanoic acid => 2-Dehydropantoate. 5,10-Methylenetetrahydrofolate + 3-Methyl-2-oxobutanoic acid + H2O <=> Tetrahydrofolate + 2-Dehydropantoate (R01226, EC 2.1.2.11). Catalysed by 3-methyl-2-oxobutanoate hydroxymethyltransferase: panB (TKV_c04570).
3) 2-Dehydropantoate <=> (R)-Pantoate. Reaction R02472. No gene is listed for this step.
4) New starting compound: L-Aspartate => beta-Alanine. L-Aspartate <=> beta-Alanine + CO2 (R00489, EC 4.1.1.11). Catalysed by aspartate 1-decarboxylase: panD (TKV_c04550).
5) (R)-Pantoate + beta-Alanine => Pantothenate. ATP + (R)-Pantoate + beta-Alanine <=> AMP + Diphosphate + Pantothenate (R02473, EC 6.3.2.1). Catalysed by pantoate--beta-alanine ligase: panC (TKV_c04560).

Further reactions:
* CoA + Apo-[acyl-carrier protein] => Acyl-carrier protein + Adenosine 3',5'-bisphosphate. CoA + Apo-[acyl-carrier protein] <=> Adenosine 3',5'-bisphosphate + Acyl-carrier protein (R01625, EC 2.7.8.7, 2.7.8.-). Catalysed by holo-[acyl-carrier protein] synthase: acpS (TKV_c18950); 4'-phosphopantetheinyl transferase: sfp (TKV_c09470).
* Pyruvate => (S)-2-Acetolactate. (S)-2-Acetolactate + CO2 <=> 2 Pyruvate (R00226, EC 2.2.1.6). Catalysed by acetolactate synthase I/II/III large subunit: ilvB (TKV_c00200); acetolactate synthase I/III small subunit: ilvH (TKV_c00130).
* (S)-2-Acetolactate => (R)-2,3-Dihydroxy-3-methylbutanoate. (R)-2,3-Dihydroxy-3-methylbutanoate + NADP+ <=> (S)-2-Acetolactate + NADPH + H+ (R04439, EC 1.1.1.86). Catalysed by ketol-acid reductoisomerase: ilvC (TKV_c00140).
* (R)-2,3-Dihydroxy-3-methylbutanoate => 3-Methyl-2-oxobutanoic acid. (R)-2,3-Dihydroxy-3-methylbutanoate <=> 3-Methyl-2-oxobutanoic acid + H2O (R04441, EC 4.2.1.9). Catalysed by dihydroxy-acid dehydratase: ilvD (TKV_c00190).
* Pantetheine => Pantetheine 4'-phosphate. ATP + Pantetheine <=> ADP + Pantetheine 4'-phosphate (R02971, EC 2.7.1.33). Catalysed by type III pantothenate kinase: coaX.
* N-((R)-Pantothenoyl)-L-cysteine => (R)-4'-Phosphopantothenoyl-L-cysteine. ATP + N-((R)-Pantothenoyl)-L-cysteine <=> ADP + (R)-4'-Phosphopantothenoyl-L-cysteine (R04391, EC 2.7.1.33). Catalysed by type III pantothenate kinase: coaX.

The pathway described above: Pantothenate and CoA biosynthesis - Thermoanaerobacter kivui
KEGG pathway tki00770
Class: Metabolism > Metabolism of cofactors and vitamins

Modules complete in this genome:
* Valine/isoleucine biosynthesis, pyruvate => valine / 2-oxobutanoate => isoleucine (M00019)
* Coenzyme A biosynthesis, pantothenate => CoA (M00120)
